MapMan bin: RNA biosynthesis > RNA polymerase I-dependent transcription > TFIf basal transcription factor heterodimer
Species: Zea mays
Database: MapMan bin assignment (PLAZA 5.0)
Identifier: 15.2.5
Parent bin: RNA biosynthesis > RNA polymerase I-dependent transcription
Child terms with annotated genes: RNA biosynthesis > RNA polymerase I-dependent transcription > TFIf basal transcription factor heterodimer > small subunit (3); RNA biosynthesis > RNA polymerase I-dependent transcription > TFIf basal transcription factor heterodimer > large subunit (1)

RNA biosynthesis > RNA polymerase I-dependent transcription > TFIf basal transcription factor heterodimer > small subunit (3):
- LOC100277277 (Mediator-associated protein 2)
- Zm00001eb094360
- Zm00001eb276770

RNA biosynthesis > RNA polymerase I-dependent transcription > TFIf basal transcription factor heterodimer > large subunit (1):
- LOC100284469 (uncharacterized LOC100284469)
